One subsystem of 28087.13 (emmamglass/ProbioticsAndWomensHealth), a genome-scale metabolic model of Legionella sainthelensi: 23 reactions and 31 genes.
The model file names no subsystems; reactions are grouped by the subsystem or pathway that their identifiers have in BiGG, VMH, KEGG or MetaCyc, so a group may be only a fragment of its pathway.
Gene identifiers with a prefix, such as lsh:CAB17_09710, appear to be sequence matches in KEGG and can belong to other species.

1. Aspartate Kinase, EC 2.7.2.4
   L-Aspartate + ATP <=> 4-Phospho-L-aspartate + ADP  (cytosol)
   Genes: lsh:CAB17_09710 or lcj:NCTC11976_01892

2. Aspartate-Semialdehyde Dehydrogenase, EC 1.2.1.11
   NADPH + H+ + 4-Phospho-L-aspartate <=> L-Aspartate4-semialdehyde + NADP + Phosphate  (cytosol)
   Genes: kci:CKCE_0405 or lsh:CAB17_07125

3. R09800, EC 3.5.4.44
   Ectoine + H2O <=> (2S)-2-acetamido-4-aminobutanoate  (cytosol)
   Genes: bfd:NCTC4823_03395 or rhi:NGR_a01470

4. N2-acetyl-L-2,4-diaminobutanoate amidohydrolase, EC 3.5.1.-, 3.5.1.125
   H2O + (2S)-2-acetamido-4-aminobutanoate <=> L-2,4-Diaminobutyrate + Acetate  (cytosol)
   Genes: daa:AKL17_0185 or pbk:Back11_62870

5. Phosphoglycerate Dehydrogenase, EC 1.1.1.95
   3-Phosphoglycerate + NAD <=> NADH + H+ + 3-Phosphonooxypyruvate  (cytosol)
   Genes: lsh:CAB17_17090 or lsh:CAB17_07960

6. 3Php Transaminase, EC 2.6.1.52
   2-Oxoglutarate + phosphoserine <=> 3-Phosphonooxypyruvate + L-Glutamate  (cytosol)
   Genes: lsh:CAB17_13130

7. Glycine Transaminase, EC 2.6.1.4, 2.6.1.44
   L-Glutamate + Glyoxalate <=> 2-Oxoglutarate + Glycine  (cytosol)
   Genes: lsh:CAB17_16240

8. rxn07840, EC 1.14.11.-, 1.14.11.55
   O2 + 2-Oxoglutarate + Ectoine => 5-Hydroxyectoine + CO2 + Succinate  (cytosol)
   Genes: lep:Lepto7376_3943

9. 5,10-Methylenetetrahydrofolate:glycine hydroxymethyltransferase, EC 2.1.2.1
   L-Serine + Tetrahydrofolate <=> 5-10-Methylenetetrahydrofolate + H2O + Glycine  (cytosol)
   Genes: lsh:CAB17_08460 or lsh:CAB17_13915

10. Acetyl-Coa:Glycine C-Acetyltransferase, EC 2.3.1.29
   Acetyl-CoA + Glycine <=> L-2-Amino-acetoacetate + CoA  (cytosol)
   Genes: lsh:CAB17_08375

11. L-Threonine:NAD+ oxidoreductase, EC 1.1.1.103
   L-Threonine + NAD <=> NADH + H+ + L-2-Amino-acetoacetate  (cytosol)
   Genes: lsh:CAB17_08380

12. Glycine-Cleavage Complex (Lipoylprotein), Mitochondrial, EC 1.4.4.2
   Glycine + H+ + Lipoylprotein <=> CO2 + S-Aminomethyldihydrolipoylprotein  (cytosol)
   Genes: lsh:CAB17_03275 or lsh:CAB17_03265

13. S-Aminomethyldihydrolipoylprotein:(6S)-Tetrahydrofolate Aminomethyltransferase (Ammonia-Forming), EC 2.1.2.10
   S-Aminomethyldihydrolipoylprotein + Tetrahydrofolate <=> NH3 + 5-10-Methylenetetrahydrofolate + Dihydrolipolprotein  (cytosol)
   Genes: lsh:CAB17_03255

14. dihydrolipoylprotein:NAD+ oxidoreductase, EC 1.8.1.4
   Dihydrolipolprotein + NAD <=> Lipoylprotein + NADH + H+  (cytosol)
   Genes: lsh:CAB17_13330

15. L-O-Phosphoserine phosphohydrolase, EC 3.1.3.3
   H2O + phosphoserine => Phosphate + L-Serine  (cytosol)
   Genes: lsh:CAB17_07965

16. L-Serine Ammonia-Lyase, EC 4.2.1.13, 4.3.1.17, 4.3.1.19
   L-Serine => NH3 + Pyruvate  (cytosol)
   Genes: lsh:CAB17_15710

17. Cdp-Diacylglycerol:L-Serine 3-Phosphatidyltransferase, EC 2.7.8.8
   CDP-diacylglycerol + L-Serine <=> ps_BS + CMP + H+  (cytosol)
   Genes: lsh:CAB17_00370

18. Tryptophan Synthase, EC 4.2.1.20
   L-Serine + Indoleglycerol phosphate <=> H2O + L-Tryptophan + Glyceraldehyde3-phosphate  (cytosol)
   Genes: lsh:CAB17_10025 or lsh:CAB17_10020

19. ATP:L-homoserine O-phosphotransferase, EC 2.7.1.39
   ATP + L-Homoserine => O-Phospho-L-homoserine + ADP + H+  (cytosol)
   Genes: scu:SCE1572_02930 or rlu:RLEG12_14385

20. D-Serine Ammonia-Lyase, EC 4.3.1.18
   D-Serine => NH3 + Pyruvate  (cytosol)
   Genes: vvl:VV93_v1c40820

21. choline,reduced-ferredoxin:oxygen oxidoreductase, EC 1.14.15.7
   O2 + 2 H+ + Choline + 2 Reducedferredoxin <=> Betaine aldehyde + 2 H2O + 2 Oxidizedferredoxin  (cytosol)
   Genes: lsh:CAB17_01020

22. D-Glycerate Dehydrogenase, EC 1.1.1.26, 1.1.1.29, 1.1.1.81
   NAD + Glycerate <=> NADH + H+ + Hydroxypyruvate  (cytosol)
   Genes: lsh:CAB17_15050

23. L-Threonine Ammonia-Lyase (2-Oxobutanoate-Forming), EC 4.3.1.19
   L-Threonine => NH3 + 2-Oxobutyrate  (cytosol)

Subsystem: Glycine, serine and threonine metabolism